Gut microbiome atlas model msp_1388: Histidine metabolism
Organism: unclassified Coprococcus (metagenomic species pangenome msp_1388)
8 reactions.
The model file names no subsystems; reactions are grouped by the subsystem or pathway that their identifiers have in BiGG, VMH, KEGG or MetaCyc, so a group may be only a fragment of its pathway.

reaction | equation | compartment | EC | gene rule | PMID
rxn02085: 4,5-Dihydro-4-oxo-5-imidazolepropanoate hydro-lyase | 4-Imidazolone-5-propanoate -> H2O + Urocanate | cytosol | 4.2.1.49 | - | -
rxn02160: L-Histidinol-phosphate phosphohydrolase | H2O + L-histidinol-phosphate -> Phosphate + H+ + L-Histidinol | cytosol | 3.1.3.15 | - | -
rxn02320: 5-Amino-2-oxopentanoate:2-oxoglutarate aminotransferase | 2-Oxoglutarate + L-histidinol-phosphate <-> L-Glutamate + imidazole acetol-phosphate | cytosol | 2.6.1.9 | - | -
rxn02834: Phosphoribosyl-ATP pyrophosphohydrolase | H2O + Phosphoribosyl-ATP -> PPi + Phosphoribosyl-AMP | cytosol | 3.6.1.31 | - | -
rxn02835: 1-(5-phospho-D-ribosyl)-AMP 1,6-hydrolase | H2O + Phosphoribosyl-AMP <-> phosphoribosylformiminoaicar-phosphate | cytosol | 3.5.4.19 | - | -
rxn03175: N-(5'-Phospho-D-ribosylformimino)-5-amino-1- | phosphoribosylformiminoaicar-phosphate <-> phosphoribulosylformimino-AICAR-phosphate | cytosol | 5.3.1.16 | - | -
rxn03135: Imidazole-glycerol-3-phosphate synthase | L-Glutamine + phosphoribulosylformimino-AICAR-phosphate -> L-Glutamate + H+ + D-erythro-imidazol-glycerol-phosphate + AICAR | cytosol | 2.4.2.-, 4.1.3.-, 4.3.2.10 | - | -
rxn02853: Imidazole acetaldehyde:NAD+ oxidoreductase | H2O + NAD + Imidazole acetaldehyde -> NADH + 2 H+ + 4-Imidazoleacetate | cytosol | 1.2.1.3 | - | -